# AA39G00185 targets

Organism: Aethionema arabicum
Source: PlantRegMap
Method: promoter motif matches that lie in conserved elements or pass the FunTFBS conservation filter

Targets with a functional binding site (FunTFBS) (41):
AA102G00143, AA40G00358, AA53G00941, AA6G00017, AA99G00017, AA23G00026, AA30G00103, AA4G00176, AA27G00206, AA32G00111, AA30G00142, AA32G00443, AA22G00042, AA30G00213, AA44G00345, AA26G00282, AA103G00018, AA39G00206, AA4G00180, AA123G00112, AA32G00114, AA549G00002, AA53G00340, AA280G00001, AA53G00648,
AA6G00335, AA44G00599, AA20G00070, AA39G00248, AA103G00017, AA85G00014, AA44G00551, AA2G00048, AA57G00064, AA26G00432, AA168G00027, AA19G00159, AA31G00581, AA8G00048, AA39G00809, AA33G00219

Targets with a motif in a conserved element (509):
AA101G00004, AA102G00058, AA102G00185, AA102G00275, AA102G00295, AA1063G00001, AA10G00084, AA10G00090, AA10G00109, AA10G00111, AA10G00320, AA10G00321, AA10G00399, AA10G00404, AA10G00422, AA10G00438, AA10G00439, AA10G00473, AA11G00004, AA11G00016, AA11G00023, AA11G00024, AA11G00025, AA11G00080, AA11G00091,
AA123G00055, AA123G00100, AA124G00013, AA129G00009, AA129G00010, AA129G00012, AA12G00164, AA12G00170, AA1312G00001, AA131G00005, AA131G00062, AA131G00074, AA134G00018, AA13G00044, AA13G00073, AA13G00076, AA144G00008, AA149G00012, AA14G00018, AA156G00005, AA15G00052, AA15G00145, AA15G00186, AA15G00188, AA15G00212,
AA15G00213, AA15G00214, AA15G00215, AA15G00216, AA15G00217, AA15G00218, AA15G00219, AA15G00239, AA15G00240, AA15G00241, AA15G00242, AA15G00243, AA15G00244, AA15G00245, AA15G00246, AA15G00247, AA15G00299, AA166G00013, AA17G00007, AA183G00005, AA184G00002, AA18G00075, AA18G00195, AA193G00002, AA19G00023,
AA19G00033, AA19G00068, AA19G00130, AA19G00153, AA19G00169, AA19G00202, AA19G00207, AA19G00274, AA19G00303, AA19G00363, AA19G00371, AA19G00424, AA19G00439, AA19G00471, AA19G00483, AA207G00003, AA208G00002, AA20G00013, AA20G00032, AA20G00071, AA20G00072, AA214G00009, AA218G00008, AA219G00005, AA21G00023,
AA21G00024, AA21G00096, AA21G00105, AA21G00194, AA21G00225, AA21G00239, AA21G00257, AA21G00323, AA21G00325, AA21G00362, AA21G00381, AA21G00385, AA21G00391, AA21G00406, AA21G00447, AA228G00022, AA22G00058, AA236G00002, AA23G00042, AA24G00034, AA250G00005, AA252G00004, AA25G00028, AA25G00046, AA25G00086,
AA25G00110, AA26G00059, AA26G00110, AA26G00159, AA26G00331, AA26G00346, AA26G00347, AA26G00427, AA26G00436, AA26G00441, AA26G00557, AA26G00594, AA26G00609, AA26G00633, AA26G00634, AA26G00637, AA26G00660, AA26G00664, AA26G00790, AA27G00027, AA27G00051, AA27G00064, AA27G00211, AA28G00033, AA29G00026,
AA29G00030, AA29G00116, AA29G00144, AA29G00163, AA29G00210, AA29G00245, AA29G00269, AA29G00300, AA29G00301, AA2G00018, AA2G00035, AA2G00066, AA2G00135, AA30G00117, AA30G00162, AA30G00179, AA30G00182, AA30G00247, AA30G00266, AA30G00291, AA30G00338, AA30G00355, AA30G00356, AA31G00089, AA31G00123,
AA31G00172, AA31G00371, AA31G00414, AA31G00429, AA31G00475, AA31G00507, AA31G00525, AA31G00534, AA31G00569, AA31G00578, AA31G00679, AA31G00697, AA31G00744, AA31G00760, AA31G00832, AA31G00835, AA31G00883, AA31G00893, AA32G00008, AA32G00010, AA32G00021, AA32G00123, AA32G00241, AA32G00279, AA32G00284,
AA32G00298, AA32G00326, AA32G00347, AA32G00380, AA32G00386, AA32G00454, AA32G00458, AA32G00490, AA32G00617, AA32G00627, AA32G00665, AA32G00703, AA32G00704, AA32G00705, AA32G00706, AA32G00757, AA32G00833, AA32G00890, AA32G00965, AA32G00969, AA32G01001, AA32G01019, AA32G01087, AA32G01105, AA334G00001,
AA33G00037, AA33G00081, AA33G00104, AA33G00126, AA33G00163, AA33G00164, AA33G00165, AA33G00261, AA33G00267, AA36G00012, AA36G00013, AA370G00002, AA37G00060, AA37G00061, AA37G00062, AA37G00063, AA37G00064, AA37G00065, AA37G00066, AA37G00067, AA37G00115, AA38G00075, AA38G00109, AA39G00047, AA39G00121,
AA39G00150, AA39G00171, AA39G00174, AA39G00226, AA39G00242, AA39G00256, AA39G00258, AA39G00259, AA39G00287, AA39G00323, AA39G00470, AA39G00487, AA39G00770, AA3G00017, AA3G00103, AA3G00138, AA3G00167, AA3G00258, AA3G00259, AA3G00316, AA3G00322, AA3G00323, AA40G00039, AA40G00105, AA40G00185,
AA40G00206, AA40G00226, AA40G00238, AA40G00245, AA40G00299, AA40G00494, AA40G00527, AA40G00594, AA40G00660, AA42G00043, AA42G00053, AA43G00004, AA43G00024, AA43G00042, AA43G00043, AA43G00044, AA43G00045, AA43G00046, AA43G00047, AA43G00048, AA43G00049, AA43G00050, AA43G00119, AA44G00012, AA44G00025,
AA44G00139, AA44G00203, AA44G00240, AA44G00364, AA44G00606, AA44G00641, AA468G00004, AA46G00010, AA46G00021, AA46G00107, AA46G00112, AA46G00122, AA46G00185, AA47G00036, AA49G00041, AA4G00014, AA4G00066, AA4G00213, AA4G00244, AA4G00275, AA4G00283, AA4G00300, AA4G00322, AA51G00018, AA52G00006,
AA52G00007, AA52G00054, AA53G00024, AA53G00042, AA53G00170, AA53G00171, AA53G00172, AA53G00173, AA53G00174, AA53G00175, AA53G00176, AA53G00177, AA53G00178, AA53G00179, AA53G00180, AA53G00181, AA53G00216, AA53G00261, AA53G00290, AA53G00406, AA53G00407, AA53G00412, AA53G00509, AA53G00566, AA53G00567,
AA53G00594, AA53G00632, AA53G00639, AA53G00657, AA53G00673, AA53G00676, AA53G00710, AA53G00725, AA53G00728, AA53G00729, AA53G00808, AA53G00809, AA53G01025, AA53G01046, AA53G01100, AA53G01106, AA53G01197, AA53G01198, AA53G01199, AA53G01200, AA53G01253, AA53G01258, AA53G01273, AA53G01281, AA53G01296,
AA53G01327, AA53G01343, AA53G01384, AA54G00051, AA54G00072, AA54G00204, AA54G00308, AA54G00342, AA54G00355, AA55G00006, AA55G00008, AA55G00036, AA55G00053, AA56G00076, AA57G00020, AA57G00043, AA57G00055, AA57G00067, AA57G00106, AA57G00233, AA57G00256, AA57G00478, AA5G00085, AA5G00093, AA5G00114,
AA5G00117, AA5G00138, AA5G00180, AA5G00183, AA5G00216, AA5G00227, AA607G00002, AA608G00001, AA60G00177, AA60G00186, AA60G00210, AA60G00239, AA60G00254, AA60G00276, AA61G00034, AA61G00076, AA61G00109, AA61G00164, AA61G00245, AA61G00273, AA61G00279, AA61G00299, AA61G00336, AA61G00374, AA61G00429,
AA61G00468, AA61G00494, AA61G00535, AA61G00549, AA61G00651, AA61G00657, AA61G00686, AA61G00687, AA62G00025, AA62G00026, AA62G00027, AA62G00028, AA62G00029, AA62G00030, AA62G00031, AA62G00032, AA62G00033, AA62G00034, AA62G00035, AA62G00036, AA63G00029, AA65G00126, AA65G00234, AA65G00243, AA65G00253,
AA65G00254, AA65G00295, AA65G00299, AA68G00029, AA68G00048, AA6G00064, AA6G00089, AA6G00092, AA6G00107, AA6G00133, AA6G00154, AA6G00174, AA6G00305, AA73G00023, AA75G00002, AA75G00030, AA77G00002, AA77G00022, AA78G00047, AA79G00023, AA7G00070, AA81G00017, AA83G00013, AA87G00056, AA87G00060,
AA87G00113, AA87G00166, AA87G00167, AA87G00210, AA87G00260, AA87G00308, AA87G00387, AA87G00397, AA898G00001, AA89G00026, AA89G00037, AA8G00105, AA8G00134, AA8G00140, AA8G00147, AA8G00150, AA8G00169, AA8G00175, AA8G00246, AA90G00066, AA93G00030, AA93G00053, AA93G00174, AA93G00213, AA96G00112,
AA96G00145, AA96G00164, AA9G00023, AA9G00045, AA9G00094, AA9G00130, AA9G00142, AA9G00161, AA9G00167
